Pathway: Circadian entrainment - Mastomys coucha (southern multimammate mouse)
KEGG pathway mcoc04713
Organism: Mastomys coucha (southern multimammate mouse) (Eukaryotes > Animals > Mammals > Rodents)
Projected from a reference pathway through KEGG orthologs, so not all of it need apply to this organism.
Class: Organismal Systems > Environmental adaptation

Interactions and regulation (reference wiring, genes placed by orthology):
* Key: -> activation, -| inhibition, => induced expression, =| repressed expression, --- binding, -+- dissociation, ..> indirect effect, -/- lost interaction, ... state change.
* Itpr1/Itpr3 is linked to Nos1 and Calml4 group (Calml4, Calm1, Calm2, Calm3, 116069997 [CALM], 116081777 [CALM], 116082411 [CALM], 116102663 [CALM]) via Calcium cation
* Calml4 group -> Camk2b group (Camk2b, Camk2g, Camk2a, Camk2d)
* Camk2b group -> Nos1 (phosphorylation)
* Camk2b group -> Mapk6/Mapk1/Mapk3 (indirect effect)
* Nos1 is linked to Mapk6/Mapk1/Mapk3 and Rasd1 via Nitric oxide
* Nos1 --- 116103215 [NOS1AP]
* 116103215 [NOS1AP] --- Rasd1
* Rasd1 -> Gnai2 group (Gnai2, Gnai3, Gnao1, Gnb1, Gnb2, Gnb3, Gnb4, Gnb5, Gng2, Gng3, Gng4, Gng5, Gng7, Gng8, Gng10, Gng11, Gng14, Gng12, Gng13, Gngt1, Gngt2, 116097497 [GNAI])
* Gnai2 group -> Mapk6/Mapk1/Mapk3 (indirect effect)
* Mapk6/Mapk1/Mapk3 -> Rps6ka5 (phosphorylation)
* Rps6ka5 -> Creb1 (phosphorylation)
* Creb1 => Per1/Per2/Per3; Fos
* Ryr1/Ryr2/Ryr3 is linked to Nos1 and Calml4 group via Calcium cation
* L-Glutamate is linked to Gria1 group (Gria1, Gria2, Gria3, Gria4) and Grin1 group (Grin1, Grin2a, Grin2b, Grin2c, Grin2d) (relation type not given)
* Grin1 group is linked to Nos1 and Calml4 group via Calcium cation
* Grin1 group -> Cacna1g/Cacna1h/Cacna1i (indirect effect)
* Cacna1g/Cacna1h/Cacna1i is linked to Nos1 and Calml4 group via Calcium cation
* Gria1 group -> Grin1 group (indirect effect)
* Grin1 group -> Cacna1c/Cacna1d (indirect effect)
* Cacna1c/Cacna1d is linked to Calml4 group and Nos1 via Calcium cation
* Nos1 is linked to Gucy1a2 group (Gucy1a2, Gucy1a1, Gucy1b1, 116084458 [GUCY1B]) via Nitric oxide
* Gucy1a2 group is linked to Prkg1/Prkg2 via 3',5'-Cyclic GMP
* Prkg1/Prkg2 -> Creb1 (indirect effect)
* Adcyap1 -> Adcyap1r1
* Adcyap1r1 -> Gnb1 group (Gnb1, Gnb2, Gnb3, Gnb4, Gnb5, Gng2, Gng3, Gng4, Gng5, Gng7, Gng8, Gng10, Gng11, Gng14, Gng12, Gng13, Gngt1, Gngt2, 116091495 [GNAS], 116091496 [GNAS])
* Gnb1 group -> Adcy1 group (Adcy1, Adcy2, Adcy3, Adcy4, Adcy5, Adcy6, Adcy7, Adcy8, Adcy9, Adcy10)
* Adcy1 group is linked to Prkaca/Prkacb via 3',5'-Cyclic AMP
* Prkaca/Prkacb -> Creb1 (phosphorylation)
* Prkaca/Prkacb -> Rps6ka5 (indirect effect)
* Adcyap1r1 -> 116091495 [GNAS]/116091496 [GNAS]
* 116091495 [GNAS]/116091496 [GNAS] -> Adcy1 group
* 116091495 [GNAS]/116091496 [GNAS] -+- Gnb2 group (Gnb1, Gnb2, Gnb3, Gnb4, Gnb5, Gng2, Gng3, Gng4, Gng5, Gng7, Gng8, Gng10, Gng11, Gng14, Gng12, Gng13, Gngt1, Gngt2)
* Gnb2 group -> Mapk6/Mapk1/Mapk3 (indirect effect)
* Rasd1 -| Gnb2 group; Prkaca/Prkacb (indirect effect)
* Melatonin is linked to Mtnr1b and Mtnr1a (relation type not given)
* Mtnr1b -> Gnai3 group (Gnai2, Gnai3, Gnb1, Gnb2, Gnb3, Gnb4, Gnb5, Gng2, Gng3, Gng4, Gng5, Gng7, Gng8, Gng10, Gng11, Gng14, Gng12, Gng13, Gngt1, Gngt2, 116097497 [GNAI]); Gnb3 group (Gnb1, Gnb2, Gnb3, Gnb4, Gnb5, Gng2, Gng3, Gng4, Gng5, Gng7, Gng8, Gng10, Gng11, Gng14, Gng12, Gng13, Gngt1, Gngt2, 116103624 [GNAQ])
* Gnai3 group -| Adcy1 group
* Gnb3 group -> Plcb2 group (Plcb2, Plcb1, Plcb4, Plcb3)
* Plcb2 group is linked to Prkca/Prkcb/Prkcg via Diacylglycerol
* Mtnr1a -> Gnai3 group
* Gnai3 group -> Kcnj3 group (Kcnj3, Kcnj6, Kcnj9, Kcnj5)

Genes:
* 116069997: calmodulin-like [K02183]
* Calml4 (116073523): calmodulin-like protein 4 isoform X1 [K02183]
* Calm1 (116079808): calmodulin-1 [K02183]
* Calm2 (116079993): calmodulin-2 [K02183]
* 116081777: calmodulin-like protein 3 [K02183]
* 116082411: calmodulin-4 [K02183]
* Calm3 (116101711): calmodulin-3 [K02183]
* 116102663: calmodulin-like [K02183]
* Per2 (116088770): period circadian protein homolog 2 [K02633]
* Prkca (116076783): protein kinase C alpha type isoform X1 [K02677; EC 2.7.11.13]
* Mtnr1a (116071381): melatonin receptor type 1A [K04285]
* Mtnr1b (116072873): melatonin receptor type 1B [K04286]
* Prkaca (116069698): cAMP-dependent protein kinase catalytic subunit alpha isoform X1 [K04345; EC 2.7.11.11]
* Prkacb (116093928): cAMP-dependent protein kinase catalytic subunit beta isoform X1 [K04345; EC 2.7.11.11]
* Gng14 (116069754): putative guanine nucleotide-binding protein G(I)/G(S)/G(O) subunit gamma-14 [K04347]
* Gng12 (116099017): guanine nucleotide-binding protein G(I)/G(S)/G(O) subunit gamma-12 [K04347]
* Mapk6 (116073648): mitogen-activated protein kinase 6 [K04371; EC 2.7.11.24]
* Mapk1 (116085641): mitogen-activated protein kinase 1 [K04371; EC 2.7.11.24]
* Mapk3 (116102969): mitogen-activated protein kinase 3 [K04371; EC 2.7.11.24]
* Fos (116080518): proto-oncogene c-Fos [K04379]
* Rps6ka5 (116080005): ribosomal protein S6 kinase alpha-5 isoform X1 [K04445; EC 2.7.11.1]
* Camk2b (116069264): calcium/calmodulin-dependent protein kinase type II subunit beta isoform X1 [K04515; EC 2.7.11.17]
* Camk2g (116084777): calcium/calmodulin-dependent protein kinase type II subunit gamma isoform X1 [K04515; EC 2.7.11.17]
* Camk2a (116087223): calcium/calmodulin-dependent protein kinase type II subunit alpha isoform X1 [K04515; EC 2.7.11.17]
* Camk2d (116093748): calcium/calmodulin-dependent protein kinase type II subunit delta isoform X1 [K04515; EC 2.7.11.17]
* Gnao1 (116069889): guanine nucleotide-binding protein G(o) subunit alpha isoform X1 [K04534]
* Gnb1 (116097142): guanine nucleotide-binding protein G(I)/G(S)/G(T) subunit beta-1 [K04536]
* Gnb2 (116068597): guanine nucleotide-binding protein G(I)/G(S)/G(T) subunit beta-2 [K04537]
* Gnb4 (116095064): guanine nucleotide-binding protein subunit beta-4 [K04538]
* Gnb5 (116073026): guanine nucleotide-binding protein subunit beta-5 [K04539]
* Gng3 (116103521): guanine nucleotide-binding protein G(I)/G(S)/G(O) subunit gamma-3 [K04540]
* Gng4 (116082206): guanine nucleotide-binding protein G(I)/G(S)/G(O) subunit gamma-4 [K04541]
* Gng5 (116093923): guanine nucleotide-binding protein G(I)/G(S)/G(O) subunit gamma-5 [K04542]
* Gng7 (116076327): guanine nucleotide-binding protein G(I)/G(S)/G(O) subunit gamma-7 [K04543]
* Gng8 (116101712): guanine nucleotide-binding protein G(I)/G(S)/G(O) subunit gamma-8 [K04544]
* Gng10 (116096080): guanine nucleotide-binding protein G(I)/G(S)/G(O) subunit gamma-10 [K04545]
* Gng11 (116098540): guanine nucleotide-binding protein G(I)/G(S)/G(O) subunit gamma-11 [K04546]
* Gng13 (116078416): guanine nucleotide-binding protein G(I)/G(S)/G(O) subunit gamma-13 [K04547]
* Gngt1 (116097985): guanine nucleotide-binding protein G(T) subunit gamma-T1 [K04548]
* Gngt2 (116078231): guanine nucleotide-binding protein G(I)/G(S)/G(O) subunit gamma-T2 [K04549]
* Adcyap1r1 (116098960): pituitary adenylate cyclase-activating polypeptide type I receptor [K04587]
* Gnai2 (116072321): guanine nucleotide-binding protein G(i) subunit alpha-2 [K04630]
* Gnai3 (116093617): guanine nucleotide-binding protein G(i) subunit alpha [K04630]
* 116097497: guanine nucleotide-binding protein G(i) subunit alpha-1 [K04630]
* 116091495: guanine nucleotide-binding protein G(s) subunit alpha isoforms short isoform X1 [K04632]
* 116091496: neuroendocrine secretory protein 55 [K04632]
* 116103624: guanine nucleotide-binding protein G(q) subunit alpha [K04634]
* Cacna1c (116099482): voltage-dependent L-type calcium channel subunit alpha-1C isoform X1 [K04850]
* Cacna1d (116084337): voltage-dependent L-type calcium channel subunit alpha-1D isoform X1 [K04851]
* Cacna1g (116079029): voltage-dependent T-type calcium channel subunit alpha-1G isoform X1 [K04854]
* Cacna1h (116076770): voltage-dependent T-type calcium channel subunit alpha-1H isoform X1 [K04855]
* Cacna1i (116076137): voltage-dependent T-type calcium channel subunit alpha-1I isoform X1 [K04856]
* Itpr1 (116099362): inositol 1,4,5-trisphosphate receptor type 1 isoform X1 [K04958]
* Itpr3 (116075536): inositol 1,4,5-trisphosphate receptor type 3 isoform X1 [K04960]
* Ryr1 (116101936): ryanodine receptor 1 isoform X1 [K04961]
* Ryr2 (116081429): ryanodine receptor 2 isoform X1 [K04962]
* Ryr3 (116090647): ryanodine receptor 3 isoform X1 [K04963]
* Kcnj3 (116090184): G protein-activated inward rectifier potassium channel 1 isoform X1 [K04997]
* Kcnj5 (116073438): G protein-activated inward rectifier potassium channel 4 [K04999]
* Kcnj6 (116086174): G protein-activated inward rectifier potassium channel 2 isoform X1 [K05000]
* Kcnj9 (116103700): G protein-activated inward rectifier potassium channel 3 [K05002]
* Gria1 (116078447): glutamate receptor 1 isoform X1 [K05197]
* Gria2 (116093023): glutamate receptor 2 isoform X1 [K05198]
* Gria3 (116079010): glutamate receptor 3 isoform X1 [K05199]
* Gria4 (116074206): glutamate receptor 4 isoform X1 [K05200]
* Grin1 (116089804): glutamate receptor ionotropic, NMDA 1 isoform X1 [K05208]
* Grin2a (116084963): glutamate receptor ionotropic, NMDA 2A [K05209]
* Grin2b (116099710): glutamate receptor ionotropic, NMDA 2B [K05210]
* Grin2c (116078169): glutamate receptor ionotropic, NMDA 2C isoform X1 [K05211]
* Grin2d (116102223): glutamate receptor ionotropic, NMDA 2D isoform X1 [K05212]
* Adcyap1 (116088904): pituitary adenylate cyclase-activating polypeptide [K05262]
* Plcb2 (116090695): 1-phosphatidylinositol 4,5-bisphosphate phosphodiesterase beta-2 isoform X1 [K05858; EC 3.1.4.11]
* Plcb1 (116090998): 1-phosphatidylinositol 4,5-bisphosphate phosphodiesterase beta-1 isoform X1 [K05858; EC 3.1.4.11]
* Plcb4 (116090999): 1-phosphatidylinositol 4,5-bisphosphate phosphodiesterase beta-4 isoform X1 [K05858; EC 3.1.4.11]
* Plcb3 (116103465): 1-phosphatidylinositol 4,5-bisphosphate phosphodiesterase beta-3 [K05858; EC 3.1.4.11]
* Creb1 (116088513): cyclic AMP-responsive element-binding protein 1 isoform X1 [K05870]
* Prkg1 (116103727): cGMP-dependent protein kinase 1 isoform X1 [K07376; EC 2.7.11.12]
* Gnb3 (116099581): guanine nucleotide-binding protein G(I)/G(S)/G(T) subunit beta-3 isoform X1 [K07825]
* Gng2 (116085348): guanine nucleotide-binding protein G(I)/G(S)/G(O) subunit gamma-2 [K07826]
* Rasd1 (116077908): RAS, dexamethasone-induced Ras-related protein 1 [K07843]
* Adcy1 (116069116): adenylate cyclase type 1 [K08041; EC 4.6.1.1]
* Adcy2 (116083593): adenylate cyclase type 2 isoform X1 [K08042; EC 4.6.1.1]
* Adcy3 (116079663): adenylate cyclase type 3 isoform X1 [K08043; EC 4.6.1.1]
* Adcy4 (116084111): adenylate cyclase type 4 isoform X1 [K08044; EC 4.6.1.1]
* Adcy5 (116085856): adenylate cyclase type 5 [K08045; EC 4.6.1.1]
* Adcy6 (116079067): adenylate cyclase type 6 [K08046; EC 4.6.1.1]
* Adcy7 (116069817): adenylate cyclase type 7 isoform X1 [K08047; EC 4.6.1.1]
* Adcy8 (116082049): adenylate cyclase type 8 isoform X1 [K08048; EC 4.6.1.1]
* Adcy9 (116084214): adenylate cyclase type 9 isoform X1 [K08049; EC 4.6.1.1]
* Adcy10 (116102837): adenylate cyclase type 10 isoform X1 [K11265; EC 4.6.1.1]
* Gucy1a2 (116074200): guanylate cyclase soluble subunit alpha-2 [K12318; EC 4.6.1.2]
* Gucy1a1 (116093029): guanylate cyclase soluble subunit alpha-1 [K12318; EC 4.6.1.2]
* 116084458: guanylate cyclase soluble subunit beta-2 isoform X1 [K12319; EC 4.6.1.2]
* Gucy1b1 (116093028): guanylate cyclase soluble subunit beta-1 [K12319; EC 4.6.1.2]
* Nos1 (116068288): nitric oxide synthase, brain isoform X1 [K13240; EC 1.14.13.39]
* 116103215: carboxyl-terminal PDZ ligand of neuronal nitric oxide synthase protein [K16513]
* Prkg2 (116067909): cGMP-dependent protein kinase 2 isoform X1 [K19477; EC 2.7.11.12]
* Prkcb (116102917): protein kinase C beta type isoform X1 [K19662; EC 2.7.11.13]
* Prkcg (116101512): protein kinase C gamma type isoform X1 [K19663; EC 2.7.11.13]
* Per1 (116077540): period circadian protein homolog 1 isoform X1 [K21944]
* Per3 (116097069): period circadian protein homolog 3 isoform X1 [K21945]
